Organism: Dioscorea dumetorum
Source: MapMan bin assignment (PLAZA 5.0)

Component SR-alpha (2):
DDU914G0091, DDU919G0013

Component SR-beta (1):
DDU801G0273

MapMan bin: Protein translocation > endoplasmic reticulum > co-translational insertion system > SRP (signal recognition particle) receptor complex
Identifier: 23.3.1.2
Parent bin: Protein translocation > endoplasmic reticulum > co-translational insertion system
Child terms with annotated genes: Protein translocation > endoplasmic reticulum > co-translational insertion system > SRP (signal recognition particle) receptor complex > component SR-alpha (2); Protein translocation > endoplasmic reticulum > co-translational insertion system > SRP (signal recognition particle) receptor complex > component SR-beta (1)
